Butanoate metabolism in unclassified Sutterellaceae (metagenomic species pangenome msp_0937)
Subsystem of Gut microbiome atlas model msp_0937, a genome-scale metabolic model of unclassified Sutterellaceae (metagenomic species pangenome msp_0937). It holds 7 reactions.
The model file names no subsystems; reactions are grouped by the subsystem or pathway that their identifiers have in BiGG, VMH, KEGG or MetaCyc, so a group may be only a fragment of its pathway.

reaction | equation | compartment | EC | gene rule | PMID
rxn00869: butyraldehyde:NAD+ oxidoreductase (CoA-acetylating) | NAD + CoA + Butanal -> NADH + H+ + Butyryl-CoA | cytosol | 1.2.1.10, 1.2.1.57 | - | -
rxn01686: (S,S)-Butane-2,3-diol:NAD+ oxidoreductase | NADH + H+ + ACTN -> NAD + (S,S)-2,3-Butanediol | cytosol | 1.1.1.76 | - | -
rxn02527 | NADH + H+ + Butanal -> NAD + n-Butanol | cytosol | 1.1.1.- | - | -
rxn02528 | NADPH + H+ + Butanal <-> NADP + n-Butanol | cytosol | 1.1.1.- | - | -
rxn02768 | H2O + Glutaconyl-1-CoA <-> 2-Hydroxyglutaryl-CoA | cytosol | 4.2.1.- | - | -
rxn02810: (E)-Glutaconate CoA-transferase | Acetyl-CoA + 2-Hydroxyglutarate <-> Acetate + 2-Hydroxyglutaryl-CoA | cytosol | 2.8.3.12 | - | -
rxn03468: 3-Butyn-1-al:NAD+ oxidoreductase | H2O + NAD + 3-Butyn-1-al -> NADH + 2 H+ + 3-Butynoate | cytosol | 1.2.1.3 | - | -